MapMan bin: Carbohydrate metabolism > nucleotide sugar biosynthesis > nucleotide rhamnose biosynthesis > dTDP-rhamnose synthase (NRS-ER)
Species: Sorghum bicolor
Database: MapMan bin assignment (PLAZA 5.0)
Identifier: 3.13.6.2
Parent bin: Carbohydrate metabolism > nucleotide sugar biosynthesis > nucleotide rhamnose biosynthesis

Genes assigned to this bin (1):
- LOC8073218 (bifunctional dTDP-4-dehydrorhamnose 3,5-epimerase/dTDP-4-dehydrorhamnose reductase)
